Arginine and proline metabolism in Legionella geestiana ATCC 49504
Subsystem of EMBL GEMs Legionella geestiana ATCC 49504, a genome-scale metabolic model of Legionella geestiana ATCC 49504. It holds 17 reactions and 13 genes.
The model file names no subsystems; reactions are grouped by the subsystem or pathway that their identifiers have in BiGG, VMH, KEGG or MetaCyc, so a group may be only a fragment of its pathway.

- 4-Aminobutanoate + 2-Oxoglutarate => L-Glutamate + Succinic semialdehyde in the cytosol. 4-aminobutyrate transaminase (EC 2.6.1.19), encoded by WP_028386213.1.
- N2-Acetyl-L-ornithine + 2-Oxoglutarate <=> N-Acetyl-L-glutamate 5-semialdehyde + L-Glutamate in the cytosol. Acetylornithine transaminase (EC 2.6.1.11), encoded by WP_028386213.1.
- H2O + Nicotinamide adenine dinucleotide + Succinic semialdehyde => 2 H+ + Nicotinamide adenine dinucleotide - reduced + Succinate in the cytosol. Succinate-semialdehyde dehydrogenase (NAD) (EC 1.2.1.24), encoded by WP_028386141.1.
- H2O + Nicotinamide adenine dinucleotide phosphate + Succinic semialdehyde => 2 H+ + Nicotinamide adenine dinucleotide phosphate - reduced + Succinate in the cytosol. Succinate-semialdehyde dehydrogenase (NADP) (EC 1.2.1.79), encoded by WP_028386141.1.
- H2O + L-Prolinylglycine => Glycine + L-Proline in the cytosol. Aminopeptidase (pro-gly), encoded by WP_028386960.1 or WP_028387308.1 or WP_028387389.1.
- Flavin adenine dinucleotide oxidized + L-Proline => 1-Pyrroline-5-carboxylate + Flavin adenine dinucleotide reduced + H+ in the cytosol. Proline dehydrogenase (EC 1.5.99.8), encoded by WP_028386690.1.
- 1-Pyrroline-5-carboxylate + 2 H2O + Nicotinamide adenine dinucleotide => L-Glutamate + H+ + Nicotinamide adenine dinucleotide - reduced in the cytosol. 1-pyrroline-5-carboxylate dehydrogenase (EC 1.5.1.12), encoded by WP_028386690.1.
- 1-Pyrroline-5-carboxylate + 2 H+ + Nicotinamide adenine dinucleotide phosphate - reduced => Nicotinamide adenine dinucleotide phosphate + L-Proline in the cytosol. Pyrroline-5-carboxylate reductase (EC 1.5.1.2), encoded by WP_028386125.1.
- L-Arginine + Succinyl-CoA => Coenzyme A + H+ + N2-Succinyl-L-arginine in the cytosol. Arginine succinyltransferase (EC 2.3.1.109), encoded by WP_028386950.1.
- 2 H+ + 2 H2O + N2-Succinyl-L-arginine => CO2 + 2 Ammonium + N2-Succinyl-L-ornithine in the cytosol. Succinylarginine dihydrolase (EC 3.5.3.23), encoded by WP_035903366.1.
- 2-Oxoglutarate + N2-Succinyl-L-ornithine => L-Glutamate + N2-Succinyl-L-glutamate 5-semialdehyde in the cytosol. Succinylornithine transaminase (EC 2.6.1.81), encoded by WP_035903366.1.
- H2O + Nicotinamide adenine dinucleotide + N2-Succinyl-L-glutamate 5-semialdehyde => 2 H+ + Nicotinamide adenine dinucleotide - reduced + N2-Succinyl-L-glutamate in the cytosol. Succinylglutamic semialdehyde dehydrogenase (EC 1.2.1.71), encoded by WP_028386949.1.
- H2O + N2-Succinyl-L-glutamate => L-Glutamate + Succinate in the cytosol. Succinylglutamate desuccinylase (EC 3.5.1.96), no gene assigned.
- 2 ATP + L-Glutamine + H2O + Bicarbonate => 2 ADP + Carbamoyl phosphate + L-Glutamate + 2 H+ + Phosphate in the cytosol. Carbamoyl-phosphate synthase (glutamine-hydrolysing) (EC 6.3.5.5), encoded by WP_028385991.1 or WP_028387495.1 or (WP_028385991.1 and WP_028387495.1).
- Ornithine => Ammonium + L-Proline in the cytosol. Ornithine cyclodeaminase (EC 4.3.1.12), encoded by WP_035901741.1.
- 2-Oxoglutarate + Ornithine => L-Glutamate + L-Glutamate 5-semialdehyde in the cytosol. Ornithine transaminase (EC 2.6.1.13), encoded by WP_028386213.1.
- L-Glutamate 5-semialdehyde => 1-Pyrroline-5-carboxylate + H+ + H2O in the cytosol. L-glutamate 5-semialdehyde dehydratase (spontaneous), spontaneous (no gene).

Genes: WP_028386213.1, WP_028386960.1, WP_028387308.1, WP_028387389.1, WP_028386950.1, WP_028385991.1, WP_028387495.1, WP_035901741.1, WP_028386690.1, WP_028386125.1, WP_035903366.1, WP_028386949.1, WP_028386141.1